L-homocysteine biosynthesis in Reticulibacter mediterranei

Class: Amino-acid biosynthesis. Proteins placed by automatic annotation (unreviewed entries).

Sub-pathway: L-homocysteine from S-adenosyl-L-homocysteine
Step 1 of 1: adenosylhomocysteinase (EC 3.13.2.1). Genes: ahcY_2 (KSF_058210, A0A8J3INQ9), ahcY_1 (KSF_056320, A0A8J3IPN9)
  S-adenosyl-L-homocysteine + H2O = L-homocysteine + adenosine [RHEA:21708]
